Organism: Schleiferilactobacillus perolens DSM 12744. Proteins placed by automatic annotation (unreviewed entries).

Sub-pathway: chorismate from D-erythrose 4-phosphate and phosphoenolpyruvate
Step 5 of 7: shikimate kinase (EC 2.7.1.71). Genes: aroK (FD09_GL002667, A0A0R1N824)
  shikimate + ATP = 3-phosphoshikimate + ADP + H(+) [RHEA:13121]
Step 6 of 7: 3-phosphoshikimate 1-carboxyvinyltransferase (EC 2.5.1.19). Genes: aroA (FD09_GL002666, A0A0R1N699)
  3-phosphoshikimate + phosphoenolpyruvate = 5-O-(1-carboxyvinyl)-3-phosphoshikimate + phosphate [RHEA:21256]
Step 7 of 7: chorismate synthase (EC 4.2.3.5). Genes: aroC (FD09_GL002665, A0A0R1MYL2)
  5-O-(1-carboxyvinyl)-3-phosphoshikimate = chorismate + phosphate [RHEA:21020]

Pathway: chorismate biosynthesis (metabolic intermediate biosynthesis) in Schleiferilactobacillus perolens DSM 12744.
